Organism: Dorea phocaeensis. Proteins placed by automatic annotation (unreviewed entries).

Member: phenylacetate--CoA ligase (EC 6.2.1.30). Genes: G5A66_03170 (A0A850HHQ2), G5A66_03150 (A0A850HLN3)
  2-phenylacetate + ATP + CoA = phenylacetyl-CoA + AMP + diphosphate [RHEA:20956]

Pathway: phenylacetate degradation (aromatic compound metabolism) in Dorea phocaeensis.
